MapMan bin: Chromatin organisation > post-translational histone modification > histone acetylation > HD1-type histone deacetylase activities > class-I histone deacetylase activities > HDA19 histone deacetylase complex > associated component *(AFR1/2)
Species: Solanum tuberosum
Database: MapMan bin assignment (Mercator4 v7, UniTato)
Identifier: 11.3.2.3.1.2.4
Parent bin: Chromatin organisation > post-translational histone modification > histone acetylation > HD1-type histone deacetylase activities > class-I histone deacetylase activities > HDA19 histone deacetylase complex

Genes assigned to this bin (2):
- Soltu.DM.08G028060
- Soltu.DM.04G034880
